# Purine metabolism - Phodopus roborovskii (desert hamster)
KEGG pathway prob00230
Organism: Phodopus roborovskii (desert hamster) (Eukaryotes > Animals > Mammals > Rodents)
Derived from the reference map by orthology, which does not show that the pathway is active here.
Class: Metabolism > Nucleotide metabolism

## De novo purine biosynthesis, PRPP + glutamine => IMP (module M00048, complete in this genome)
Step 1: 5-Phospho-alpha-D-ribose 1-diphosphate + L-Glutamine => 5-Phosphoribosylamine. 5-Phosphoribosylamine + Diphosphate + L-Glutamate <=> L-Glutamine + 5-Phospho-alpha-D-ribose 1-diphosphate + H2O (R01072, EC 2.4.2.14). Catalysed by amidophosphoribosyltransferase: Ppat (127232265).
Step 2: 5-Phosphoribosylamine => 5'-Phosphoribosylglycinamide. ATP + 5-Phosphoribosylamine + Glycine <=> ADP + Orthophosphate + 5'-Phosphoribosylglycinamide (R04144, EC 6.3.4.13). Catalysed by phosphoribosylamine--glycine ligase / phosphoribosylglycinamide formyltransferase / phosphoribosylformylglycinamidine cyclo-ligase: Gart (127227519).
Step 3: 5'-Phosphoribosylglycinamide => 5'-Phosphoribosyl-N-formylglycinamide. 10-Formyltetrahydrofolate + 5'-Phosphoribosylglycinamide <=> Tetrahydrofolate + 5'-Phosphoribosyl-N-formylglycinamide (R04325, EC 2.1.2.2). Catalysed by phosphoribosylamine--glycine ligase / phosphoribosylglycinamide formyltransferase / phosphoribosylformylglycinamidine cyclo-ligase: Gart.
Step 4: 5'-Phosphoribosyl-N-formylglycinamide => 2-(Formamido)-N1-(5'-phosphoribosyl)acetamidine. ATP + 5'-Phosphoribosyl-N-formylglycinamide + L-Glutamine + H2O <=> ADP + Orthophosphate + 2-(Formamido)-N1-(5'-phosphoribosyl)acetamidine + L-Glutamate (R04463, EC 6.3.5.3). Catalysed by phosphoribosylformylglycinamidine synthase: Pfas (127219088).
Step 5: 2-(Formamido)-N1-(5'-phosphoribosyl)acetamidine => Aminoimidazole ribotide. ATP + 2-(Formamido)-N1-(5'-phosphoribosyl)acetamidine <=> ADP + Orthophosphate + Aminoimidazole ribotide (R04208, EC 6.3.3.1). Catalysed by phosphoribosylamine--glycine ligase / phosphoribosylglycinamide formyltransferase / phosphoribosylformylglycinamidine cyclo-ligase: Gart.
Step 6: Aminoimidazole ribotide => 5-Carboxyamino-1-(5-phospho-D-ribosyl)imidazole. Reaction R07404. No gene is listed for this step.
Step 7: 5-Carboxyamino-1-(5-phospho-D-ribosyl)imidazole <=> 1-(5-Phospho-D-ribosyl)-5-amino-4-imidazolecarboxylate. Reaction R07405. No gene is listed for this step.
- Alternative to steps 6-7: Aminoimidazole ribotide <=> 1-(5-Phospho-D-ribosyl)-5-amino-4-imidazolecarboxylate. 1-(5-Phospho-D-ribosyl)-5-amino-4-imidazolecarboxylate <=> Aminoimidazole ribotide + CO2 (R04209, EC 4.1.1.21). Catalysed by phosphoribosylaminoimidazole carboxylase / phosphoribosylaminoimidazole-succinocarboxamide synthase: Paics (127232266).
Step 8: 1-(5-Phospho-D-ribosyl)-5-amino-4-imidazolecarboxylate <=> 1-(5'-Phosphoribosyl)-5-amino-4-(N-succinocarboxamide)-imidazole. ATP + 1-(5-Phospho-D-ribosyl)-5-amino-4-imidazolecarboxylate + L-Aspartate <=> ADP + Orthophosphate + 1-(5'-Phosphoribosyl)-5-amino-4-(N-succinocarboxamide)-imidazole (R04591, EC 6.3.2.6). Catalysed by phosphoribosylaminoimidazole carboxylase / phosphoribosylaminoimidazole-succinocarboxamide synthase: Paics.
Step 9: 1-(5'-Phosphoribosyl)-5-amino-4-(N-succinocarboxamide)-imidazole <=> 1-(5'-Phosphoribosyl)-5-amino-4-imidazolecarboxamide. 1-(5'-Phosphoribosyl)-5-amino-4-(N-succinocarboxamide)-imidazole <=> Fumarate + 1-(5'-Phosphoribosyl)-5-amino-4-imidazolecarboxamide (R04559, EC 4.3.2.2). Catalysed by adenylosuccinate lyase: Adsl (127225823).
Step 10: 1-(5'-Phosphoribosyl)-5-amino-4-imidazolecarboxamide => 1-(5'-Phosphoribosyl)-5-formamido-4-imidazolecarboxamide. 10-Formyltetrahydrofolate + 1-(5'-Phosphoribosyl)-5-amino-4-imidazolecarboxamide <=> Tetrahydrofolate + 1-(5'-Phosphoribosyl)-5-formamido-4-imidazolecarboxamide (R04560, EC 2.1.2.3). Catalysed by phosphoribosylaminoimidazolecarboxamide formyltransferase / IMP cyclohydrolase: Atic (127226412).
Step 11: 1-(5'-Phosphoribosyl)-5-formamido-4-imidazolecarboxamide <=> IMP. IMP + H2O <=> 1-(5'-Phosphoribosyl)-5-formamido-4-imidazolecarboxamide (R01127, EC 3.5.4.10). Catalysed by phosphoribosylaminoimidazolecarboxamide formyltransferase / IMP cyclohydrolase: Atic.

## Adenine ribonucleotide degradation, AMP => Urate (module M00958, complete in this genome)
Step 1: AMP => IMP. AMP + H2O <=> IMP + Ammonia (R00181, EC 3.5.4.6). Catalysed by AMP deaminase: Ampd2 (127216865), 127219691, Ampd3 (127228195), Ampd1 (127232821).
Step 2: IMP => Inosine. IMP + H2O <=> Inosine + Orthophosphate (R01126, EC 3.1.3.5). Catalysed by 5'-nucleotidase: Nt5c (127219112), Nt5m (127219216), Nt5c1b (127220008), 127221040, Nt5c1a (127225310), Nt5c2 (127233507); 5'-nucleotidase: Nt5e (127238830).
Step 3: From the substrate of step 1: AMP => Adenosine. AMP + H2O <=> Adenosine + Orthophosphate (R00183, EC 3.1.3.5). Catalysed by 5'-nucleotidase: Nt5c, Nt5m, Nt5c1b, 127221040, Nt5c1a, Nt5c2; 5'-nucleotidase: Nt5e.
Step 4: Adenosine => Inosine. Adenosine + H2O <=> Inosine + Ammonia (R01560, EC 3.5.4.4). Catalysed by adenosine deaminase: Ada (127223937); purine-nucleoside/S-methyl-5'-thioadenosine phosphorylase / adenosine deaminase: Lacc1 (127230163).
Step 5: Inosine <=> Hypoxanthine. Inosine + Orthophosphate <=> Hypoxanthine + alpha-D-Ribose 1-phosphate (R01863, EC 2.4.2.1). Catalysed by purine-nucleoside phosphorylase: Pnp (127216191); purine-nucleoside/S-methyl-5'-thioadenosine phosphorylase / adenosine deaminase: Lacc1.
Step 6: Hypoxanthine => Xanthine. Hypoxanthine + NAD+ + H2O <=> Xanthine + NADH + H+ (R01768, EC 1.17.1.4). Catalysed by xanthine dehydrogenase/oxidase: Xdh (127220117). Alternatively: Hypoxanthine + Oxygen + H2O <=> Xanthine + Hydrogen peroxide (R01769, EC 1.17.3.2). Catalysed by xanthine dehydrogenase/oxidase: Xdh.
Step 7: Xanthine => Urate. Xanthine + NAD+ + H2O <=> Urate + NADH + H+ (R02103, EC 1.17.1.4). Catalysed by xanthine dehydrogenase/oxidase: Xdh. Alternatively: Xanthine + H2O + Oxygen <=> Urate + Hydrogen peroxide (R02107, EC 1.17.3.2). Catalysed by xanthine dehydrogenase/oxidase: Xdh.

## Adenine ribonucleotide biosynthesis, IMP => ADP,ATP (module M00049, complete in this genome)
Step 1: IMP => N6-(1,2-Dicarboxyethyl)-AMP. GTP + IMP + L-Aspartate <=> GDP + Orthophosphate + N6-(1,2-Dicarboxyethyl)-AMP (R01135, EC 6.3.4.4). Catalysed by adenylosuccinate synthase: Adss2 (127223665), Adss1 (127231185).
Step 2: N6-(1,2-Dicarboxyethyl)-AMP => AMP. N6-(1,2-Dicarboxyethyl)-AMP <=> Fumarate + AMP (R01083, EC 4.3.2.2). Catalysed by adenylosuccinate lyase: Adsl.
Step 3: AMP <=> ADP. ATP + AMP <=> 2 ADP (R00127, EC 2.7.4.3). Catalysed by adenylate kinase: 127216794, Ak8 (127222679), Ak1 (127222776), Ak4 (127224984), Ak2 (127225392), 127227951, Ak7 (127231123); adenylate/nucleoside-diphosphate kinase: Ak9 (127215166). Alternatively: Nucleoside triphosphate + AMP <=> NDP + ADP (R00333, EC 2.7.4.10). Catalysed by nucleoside-triphosphate--adenylate kinase: Ak3 (127233474).
Step 4: ADP <=> ATP. ATP + NDP <=> ADP + Nucleoside triphosphate (R00331, EC 2.7.4.6). Catalysed by nucleoside-diphosphate kinase: Nme4 (127219481), Nme3 (127219532), Nme7 (127223510), Nme1 (127232040), Nme6 (127236169), 127236364; adenylate/nucleoside-diphosphate kinase: Ak9.

## Guanine ribonucleotide biosynthesis, IMP => GDP,GTP (module M00050, complete in this genome)
Step 1: IMP => Xanthosine 5'-phosphate. IMP + NAD+ + H2O <=> Xanthosine 5'-phosphate + NADH + H+ (R01130, EC 1.1.1.205). Catalysed by IMP dehydrogenase: Impdh1 (127215380), Impdh2 (127236370).
Step 2: Xanthosine 5'-phosphate => GMP. ATP + Xanthosine 5'-phosphate + Ammonia <=> AMP + Diphosphate + GMP (R01230, EC 6.3.5.2). Catalysed by GMP synthase (glutamine-hydrolysing): Gmps (127232573). Alternatively: ATP + Xanthosine 5'-phosphate + L-Glutamine + H2O <=> AMP + Diphosphate + GMP + L-Glutamate (R01231, EC 6.3.5.2). Catalysed by GMP synthase (glutamine-hydrolysing): Gmps.
Step 3: GMP <=> GDP. ATP + GMP <=> ADP + GDP (R00332, EC 2.7.4.8). Catalysed by guanylate kinase: Guk1 (127219223).
Step 4: GDP <=> GTP. ATP + GDP <=> ADP + GTP (R00330, EC 2.7.4.6). Catalysed by nucleoside-diphosphate kinase: Nme4, Nme3, Nme7, Nme1, Nme6, 127236364; adenylate/nucleoside-diphosphate kinase: Ak9.

## Guanine ribonucleotide degradation, GMP => Urate (module M00959, complete in this genome)
Step 1: GMP => Guanosine. GMP + H2O <=> Guanosine + Orthophosphate (R01227, EC 3.1.3.5). Catalysed by 5'-nucleotidase: Nt5c, Nt5m, Nt5c1b, 127221040, Nt5c1a, Nt5c2; 5'-nucleotidase: Nt5e.
Step 2: Guanosine <=> Guanine. Guanosine + Orthophosphate <=> Guanine + alpha-D-Ribose 1-phosphate (R02147, EC 2.4.2.1). Catalysed by purine-nucleoside phosphorylase: Pnp; purine-nucleoside/S-methyl-5'-thioadenosine phosphorylase / adenosine deaminase: Lacc1.
Step 3: Guanine => Xanthine. Guanine + H2O <=> Xanthine + Ammonia (R01676, EC 3.5.4.3). Catalysed by guanine deaminase: Gda (127233618).
Step 4: Xanthine => Urate. Reaction R02103 (Xdh), as in step 7 of module M00958. Alternatively: Reaction R02107 (Xdh), as in step 7 of module M00958.

## Deoxyribonucleotide biosynthesis, ADP/GDP/CDP/UDP => dATP/dGTP/dCTP/dUTP (module M00053, complete in this genome)
Step 1: ADP => dADP. dADP + Thioredoxin disulfide + H2O <=> Thioredoxin + ADP (R02017, EC 1.17.4.1). Catalysed by ribonucleoside-diphosphate reductase subunit M1: Rrm1 (127228015); ribonucleoside-diphosphate reductase subunit M2: Rrm2b (127235430), Rrm2 (127237583).
Step 2: dADP <=> dATP. ATP + dADP <=> ADP + dATP (R01137, EC 2.7.4.6). Catalysed by nucleoside-diphosphate kinase: Nme4, Nme3, Nme7, Nme1, Nme6, 127236364; adenylate/nucleoside-diphosphate kinase: Ak9.
Step 3: New starting compound: GDP => dGDP. dGDP + Thioredoxin disulfide + H2O <=> GDP + Thioredoxin (R02019, EC 1.17.4.1). Catalysed by ribonucleoside-diphosphate reductase subunit M1: Rrm1; ribonucleoside-diphosphate reductase subunit M2: Rrm2b, Rrm2.
Step 4: dGDP <=> dGTP. ATP + dGDP <=> ADP + dGTP (R01857, EC 2.7.4.6). Catalysed by nucleoside-diphosphate kinase: Nme4, Nme3, Nme7, Nme1, Nme6, 127236364; adenylate/nucleoside-diphosphate kinase: Ak9.
Step 5: New starting compound: CDP => dCDP. dCDP + Thioredoxin disulfide + H2O <=> Thioredoxin + CDP (R02024, EC 1.17.4.1). Catalysed by ribonucleoside-diphosphate reductase subunit M1: Rrm1; ribonucleoside-diphosphate reductase subunit M2: Rrm2b, Rrm2.
Step 6: dCDP => dCTP. ATP + dCDP <=> ADP + dCTP (R02326, EC 2.7.4.6). Catalysed by nucleoside-diphosphate kinase: Nme4, Nme3, Nme7, Nme1, Nme6, 127236364; adenylate/nucleoside-diphosphate kinase: Ak9.
Step 7: New starting compound: UDP => dUDP. dUDP + Thioredoxin disulfide + H2O <=> Thioredoxin + UDP (R02018, EC 1.17.4.1). Catalysed by ribonucleoside-diphosphate reductase subunit M1: Rrm1; ribonucleoside-diphosphate reductase subunit M2: Rrm2b, Rrm2.
Step 8: dUDP => dUTP. ATP + dUDP <=> ADP + dUTP (R02331, EC 2.7.4.6). Catalysed by nucleoside-diphosphate kinase: Nme4, Nme3, Nme7, Nme1, Nme6, 127236364; adenylate/nucleoside-diphosphate kinase: Ak9.

## Purine degradation, xanthine => urea (module M00546, partly present)
Step 1: Xanthine => Urate. Reaction R02103 (Xdh), as in step 7 of module M00958. Alternatively: Reaction R02107 (Xdh), as in step 7 of module M00958.
Step 2: Urate => 5-Hydroxyisourate. Urate + Oxygen + H2O <=> 5-Hydroxyisourate + Hydrogen peroxide (R02106, EC 1.7.3.3). Catalysed by urate oxidase: 127229878.
Step 3: 5-Hydroxyisourate => 5-Hydroxy-2-oxo-4-ureido-2,5-dihydro-1H-imidazole-5-carboxylate. 5-Hydroxyisourate + H2O <=> 5-Hydroxy-2-oxo-4-ureido-2,5-dihydro-1H-imidazole-5-carboxylate (R06601, EC 3.5.2.17). Catalysed by 5-hydroxyisourate hydrolase: 127228510.
Step 4: 5-Hydroxy-2-oxo-4-ureido-2,5-dihydro-1H-imidazole-5-carboxylate => (S)-Allantoin. 5-Hydroxy-2-oxo-4-ureido-2,5-dihydro-1H-imidazole-5-carboxylate <=> (S)-Allantoin + CO2 (R06604, EC 4.1.1.97). Catalysed by 2-oxo-4-hydroxy-4-carboxy-5-ureidoimidazoline decarboxylase: Urad (127237144).
Step 5: (S)-Allantoin <=> Allantoate. Reaction R02425. No gene is listed for this step.
Step 6: Allantoate <=> Urea. Allantoate + H2O <=> (S)-Ureidoglycolate + Urea (R02422, EC 3.5.3.4). Catalysed by allantoicase: Allc (127234338).

## Further reactions
- D-Ribose 5-phosphate => 5-Phospho-alpha-D-ribose 1-diphosphate. ATP + D-Ribose 5-phosphate <=> AMP + 5-Phospho-alpha-D-ribose 1-diphosphate (R01049, EC 2.7.6.1). Catalysed by ribose-phosphate pyrophosphokinase: Prps2 (127214472), Prps1l1 (127214962), Prps1 (127217150).
- 1-(5'-Phosphoribosyl)-5-amino-4-imidazolecarboxamide <=> 5-Amino-4-imidazolecarboxyamide. 1-(5'-Phosphoribosyl)-5-amino-4-imidazolecarboxamide + Diphosphate <=> 5-Amino-4-imidazolecarboxyamide + 5-Phospho-alpha-D-ribose 1-diphosphate (R04378, EC 2.4.2.7). Catalysed by adenine phosphoribosyltransferase: Aprt (127234544).
- Hypoxanthine => IMP. IMP + Diphosphate <=> Hypoxanthine + 5-Phospho-alpha-D-ribose 1-diphosphate (R01132, EC 2.4.2.8). Catalysed by hypoxanthine phosphoribosyltransferase: Hprt1 (127217618).
- Adenine <=> Deoxyadenosine. Deoxyadenosine + Orthophosphate <=> Adenine + 2-Deoxy-D-ribose 1-phosphate (R02557, EC 2.4.2.1). Catalysed by purine-nucleoside phosphorylase: Pnp.
- Deoxyadenosine => dAMP. ATP + Deoxyadenosine <=> ADP + dAMP (R02089, EC 2.7.1.76). Catalysed by deoxycitidine/deoxyadenosine/deoxyguanosine kinase: Dck (127232156).
- dAMP <=> dADP. ATP + dAMP <=> ADP + dADP (R01547, EC 2.7.4.3). Catalysed by adenylate kinase: 127216794, Ak8, Ak1, Ak4, Ak2, 127227951, Ak7; adenylate/nucleoside-diphosphate kinase: Ak9.
- dAMP <=> Deoxyadenosine. dAMP + H2O <=> Deoxyadenosine + Orthophosphate (R02088, EC 3.1.3.5, 3.1.3.89). Catalysed by 5'-nucleotidase: Nt5c, Nt5m, Nt5c1b, 127221040, Nt5c1a, Nt5c2; 5'-deoxynucleotidase: Hddc2 (127215102); 5'-nucleotidase: Nt5e.
- Deoxyadenosine => Deoxyinosine. Deoxyadenosine + H2O <=> Deoxyinosine + Ammonia (R02556, EC 3.5.4.4). Catalysed by adenosine deaminase: Ada.
- Deoxyinosine <=> Hypoxanthine. Deoxyinosine + Orthophosphate <=> Hypoxanthine + 2-Deoxy-D-ribose 1-phosphate (R02748, EC 2.4.2.1). Catalysed by purine-nucleoside phosphorylase: Pnp.
- Adenine => 8-Hydroxyadenine. Adenine + NAD+ + H2O <=> 8-Hydroxyadenine + NADH + H+ (R12987, EC 1.17.1.4). Catalysed by xanthine dehydrogenase/oxidase: Xdh.
- 8-Hydroxyadenine => 2,8-Dihydroxyadenine. 8-Hydroxyadenine + NAD+ + H2O <=> 2,8-Dihydroxyadenine + NADH + H+ (R12988, EC 1.17.1.4). Catalysed by xanthine dehydrogenase/oxidase: Xdh.
- 8-Hydroxyadenine => 2,8-Dihydroxyadenine. 8-Hydroxyadenine + H2O + Oxygen <=> 2,8-Dihydroxyadenine + Hydrogen peroxide (R12990, EC 1.17.3.2). Catalysed by xanthine dehydrogenase/oxidase: Xdh.
- Adenine => 8-Hydroxyadenine. Adenine + H2O + Oxygen <=> 8-Hydroxyadenine + Hydrogen peroxide (R12989, EC 1.17.3.2). Catalysed by xanthine dehydrogenase/oxidase: Xdh.
- AMP <=> Adenine. AMP + Diphosphate <=> Adenine + 5-Phospho-alpha-D-ribose 1-diphosphate (R00190, EC 2.4.2.7). Catalysed by adenine phosphoribosyltransferase: Aprt.
- Adenosine <=> AMP. ATP + Adenosine <=> ADP + AMP (R00185, EC 2.7.1.20). Catalysed by adenosine kinase: Adk (127214363).
- Adenosine <=> Adenine. Adenosine + Orthophosphate <=> Adenine + alpha-D-Ribose 1-phosphate (R01561, EC 2.4.2.1). Catalysed by purine-nucleoside phosphorylase: Pnp; purine-nucleoside/S-methyl-5'-thioadenosine phosphorylase / adenosine deaminase: Lacc1.
- Xanthine => Xanthosine 5'-phosphate. Xanthosine 5'-phosphate + Diphosphate <=> Xanthine + 5-Phospho-alpha-D-ribose 1-diphosphate (R02142, EC 2.4.2.8). Catalysed by hypoxanthine phosphoribosyltransferase: Hprt1.
- Xanthosine 5'-phosphate => Xanthosine. Xanthosine 5'-phosphate + H2O <=> Xanthosine + Orthophosphate (R02719, EC 3.1.3.5). Catalysed by 5'-nucleotidase: Nt5c, Nt5m, Nt5c1b, 127221040, Nt5c1a, Nt5c2; 5'-nucleotidase: Nt5e.
- Xanthosine <=> Xanthine. Xanthosine + Orthophosphate <=> Xanthine + alpha-D-Ribose 1-phosphate (R02297, EC 2.4.2.1). Catalysed by purine-nucleoside phosphorylase: Pnp.
- ADP => AMP. ADP + H2O <=> AMP + Orthophosphate (R00122, EC 3.6.1.5). Catalysed by apyrase: Entpd3 (127213085), Entpd8 (127222567), Entpd1 (127233287).
- P1,P4-Bis(5'-adenosyl)tetraphosphate => ATP. P1,P4-Bis(5'-adenosyl)tetraphosphate + H2O <=> ATP + AMP (R00184, EC 3.6.1.17). Catalysed by bis(5'-nucleosidyl)-tetraphosphatase: Nudt2 (127224534).
- ATP => ADP. ATP + H2O <=> ADP + Orthophosphate (R00086, EC 3.6.1.15, 3.6.1.5, 3.6.1.-). Catalysed by adenosinetriphosphatase: Entpd2 (127222593); apyrase: Entpd3, Entpd8, Entpd1; nucleoside-triphosphatase: Ntpcr (127234554).
- ATP => AMP. ATP + H2O <=> AMP + Diphosphate (R00087, EC 3.6.1.9). Catalysed by ectonucleotide pyrophosphatase/phosphodiesterase family member 1/3: Enpp3 (127215072), Enpp1 (127215077).
- ATP => 3',5'-Cyclic AMP. ATP <=> 3',5'-Cyclic AMP + Diphosphate (R00089, EC 4.6.1.1). Catalysed by adenylate cyclase 1: Adcy1 (127233912); adenylate cyclase 2: Adcy2 (127220711); adenylate cyclase 3: Adcy3 (127220046); adenylate cyclase 4: Adcy4 (127230359); adenylate cyclase 5: Adcy5 (127227112); adenylate cyclase 6: Adcy6 (127226028); adenylate cyclase 7: Adcy7 (127229980); adenylate cyclase 8: Adcy8 (127235293); adenylate cyclase 9: Adcy9 (127219617); adenylate cyclase 10: Adcy10 (127223525).
- 3',5'-Cyclic AMP => AMP. 3',5'-Cyclic AMP + H2O <=> AMP (R00191, EC 3.1.4.17, 3.1.4.53). Catalysed by cAMP-specific phosphodiesterase 4: Pde4d (127221001), Pde4b (127224987), Pde4a (127231267); cGMP-inhibited 3',5'-cyclic phosphodiesterase B: Pde3b (127228213); dual 3',5'-cyclic-AMP and -GMP phosphodiesterase 11: Pde11a (127222386); calcium/calmodulin-dependent 3',5'-cyclic nucleotide phosphodiesterase: Pde1a (127222365), Pde1b (127226177), Pde1c (127235638); cGMP-dependent 3',5'-cyclic phosphodiesterase: Pde2a (127227990); high affinity cAMP-specific 3',5'-cyclic phosphodiesterase 7: Pde7b (127215056), Pde7a (127232283); high affinity cAMP-specific and IBMX-insensitive 3',5'-cyclic phosphodiesterase 8: Pde8b (127221086), Pde8a (127238074); cAMP and cAMP-inhibited cGMP 3',5'-cyclic phosphodiesterase 10: 127237678; cGMP-inhibited 3',5'-cyclic phosphodiesterase A: Pde3a (127213153).
- GMP => IMP. IMP + Ammonia + NADP+ <=> GMP + NADPH + H+ (R01134, EC 1.7.1.7). Catalysed by GMP reductase: Gmpr (127229283), Gmpr2 (127230371).
- Guanine => GMP. GMP + Diphosphate <=> Guanine + 5-Phospho-alpha-D-ribose 1-diphosphate (R01229, EC 2.4.2.8). Catalysed by hypoxanthine phosphoribosyltransferase: Hprt1.
- GDP => GMP. GDP + H2O <=> GMP + Orthophosphate (R00328, EC 3.6.1.5, 3.6.1.6). Catalysed by apyrase: Entpd3, Entpd8, Entpd1; ectonucleoside triphosphate diphosphohydrolase 5/6: Entpd6 (127228881), Entpd5 (127230968); soluble calcium-activated nucleotidase 1: Cant1 (127219741); ectonucleoside triphosphate diphosphohydrolase 4: Entpd4 (127230222).
- dGTP => dGMP. dGTP + H2O <=> dGMP + Diphosphate (R01855, EC 3.6.1.-). Catalysed by XTP/dITP diphosphohydrolase: Itpa (127221434).
- dGMP <=> Deoxyguanosine. dGMP + H2O <=> Deoxyguanosine + Orthophosphate (R01968, EC 3.1.3.5, 3.1.3.89). Catalysed by 5'-nucleotidase: Nt5c, Nt5m, Nt5c1b, 127221040, Nt5c1a, Nt5c2; 5'-deoxynucleotidase: Hddc2; 5'-nucleotidase: Nt5e.
- Deoxyguanosine <=> dGMP. ATP + Deoxyguanosine <=> ADP + dGMP (R01967, EC 2.7.1.113). Catalysed by deoxycitidine/deoxyadenosine/deoxyguanosine kinase: Dck; deoxyguanosine kinase: Dguok (127235663).
- dGMP <=> dGDP. ATP + dGMP <=> ADP + dGDP (R02090, EC 2.7.4.8). Catalysed by guanylate kinase: Guk1.
- N6-Succino-2-amino-2'-deoxyadenylate => dZMP. N6-Succino-2-amino-2'-deoxyadenylate <=> dZMP + Fumarate (R12851, EC 4.3.2.2). Catalysed by adenylosuccinate lyase: Adsl.
- dZMP => dZDP. dZMP + ATP <=> dZDP + ADP (R12852, EC 2.7.4.8). Catalysed by guanylate kinase: Guk1.
- dZDP => dZTP. dZDP + ATP <=> dZTP + ADP (R12853, EC 2.7.4.6). Catalysed by nucleoside-diphosphate kinase: Nme4, Nme3, Nme7, Nme1, Nme6, 127236364.
- Deoxyguanosine <=> Guanine. Deoxyguanosine + Orthophosphate <=> Guanine + 2-Deoxy-D-ribose 1-phosphate (R01969, EC 2.4.2.1). Catalysed by purine-nucleoside phosphorylase: Pnp.
- GTP => GDP. GTP + H2O <=> GDP + Orthophosphate (R00335, EC 3.6.1.5). Catalysed by apyrase: Entpd3, Entpd8, Entpd1.
- GTP => GMP. GTP + H2O <=> GMP + Diphosphate (R00426, EC 3.6.1.9). Catalysed by ectonucleotide pyrophosphatase/phosphodiesterase family member 1/3: Enpp3, Enpp1.
- Guanosine 3'-diphosphate 5'-triphosphate <=> Guanosine 3',5'-bis(diphosphate). Guanosine 3'-diphosphate 5'-triphosphate + H2O <=> Guanosine 3',5'-bis(diphosphate) + Orthophosphate (R03409, EC 3.6.1.11). Catalysed by exopolyphosphatase: Prune1 (127233000).
- Guanosine 3',5'-bis(diphosphate) <=> GDP. Guanosine 3',5'-bis(diphosphate) + H2O <=> GDP + Diphosphate (R00336, EC 3.1.7.2). Catalysed by guanosine-3',5'-bis(diphosphate) 3'-pyrophosphohydrolase: Hddc3 (127238081).
- GTP => 3',5'-Cyclic GMP. GTP <=> 3',5'-Cyclic GMP + Diphosphate (R00434, EC 4.6.1.1, 4.6.1.2). Catalysed by adenylate cyclase 1: Adcy1; adenylate cyclase 2: Adcy2; adenylate cyclase 3: Adcy3; adenylate cyclase 4: Adcy4; adenylate cyclase 5: Adcy5; adenylate cyclase 6: Adcy6; adenylate cyclase 7: Adcy7; adenylate cyclase 8: Adcy8; adenylate cyclase 9: Adcy9; adenylate cyclase 10: Adcy10; guanylate cyclase soluble subunit alpha: Gucy1a2 (127216919), Gucy1a1 (127232658); guanylate cyclase soluble subunit beta: 127230055, Gucy1b1 (127232717); heat-stable enterotoxin receptor: Gucy2c (127212941); guanylate cyclase 2D/E: Gucy2d (127219079), 127228932; guanylate cyclase 2F: Gucy2f (127217138); atrial natriuretic peptide receptor 1: Npr1 (127233107); atrial natriuretic peptide receptor 2: Npr2 (127224602); guanylate cyclase 2G: 127233519.
- 3',5'-Cyclic GMP => GMP. 3',5'-Cyclic GMP + H2O <=> GMP (R01234, EC 3.1.4.17, 3.1.4.35). Catalysed by rod cGMP-specific 3',5'-cyclic phosphodiesterase subunit alpha: Pde6a (127234195); cGMP-inhibited 3',5'-cyclic phosphodiesterase B: Pde3b; dual 3',5'-cyclic-AMP and -GMP phosphodiesterase 11: Pde11a; calcium/calmodulin-dependent 3',5'-cyclic nucleotide phosphodiesterase: Pde1a, Pde1b, Pde1c; rod cGMP-specific 3',5'-cyclic phosphodiesterase subunit beta: Pde6b (127232080); cone cGMP-specific 3',5'-cyclic phosphodiesterase subunit alpha': Pde6c (127233263); retinal rod rhodopsin-sensitive cGMP 3',5'-cyclic phosphodiesterase subunit delta: Pde6d (127226649); retinal rod rhodopsin-sensitive cGMP 3',5'-cyclic phosphodiesterase subunit gamma: Pde6g (127220287); retinal cone rhodopsin-sensitive cGMP 3',5'-cyclic phosphodiesterase subunit gamma: Pde6h (127212943); high affinity cGMP-specific 3',5'-cyclic phosphodiesterase 9: Pde9a (127224170); cGMP-specific 3',5'-cyclic phosphodiesterase: Pde5a (127223071); cGMP-dependent 3',5'-cyclic phosphodiesterase: Pde2a; cAMP and cAMP-inhibited cGMP 3',5'-cyclic phosphodiesterase 10: 127237678; cGMP-inhibited 3',5'-cyclic phosphodiesterase A: Pde3a.
- GTP => P1,P4-Bis(5'-guanosyl) tetraphosphate. P1,P4-Bis(5'-guanosyl) tetraphosphate + H2O <=> GTP + GMP (R01232, EC 3.6.1.17). Catalysed by bis(5'-nucleosidyl)-tetraphosphatase: Nudt2.
- P1,P3-Bis(5'-adenosyl) triphosphate => ADP. P1,P3-Bis(5'-adenosyl) triphosphate + H2O <=> ADP + AMP (R00187, EC 3.6.1.29). Catalysed by bis(5'-adenosyl)-triphosphatase: Fhit (127238211); ectonucleotide pyrophosphatase/phosphodiesterase family member 4: Enpp4 (127236659).
- ITP => IDP. ITP + H2O <=> IDP + Orthophosphate (R00719, EC 3.6.1.5). Catalysed by apyrase: Entpd3, Entpd8, Entpd1.
- IDP <=> ITP. ATP + IDP <=> ADP + ITP (R00722, EC 2.7.4.6). Catalysed by nucleoside-diphosphate kinase: Nme4, Nme3, Nme7, Nme1, Nme6, 127236364; adenylate/nucleoside-diphosphate kinase: Ak9.
- ITP => IMP. ITP + H2O <=> IMP + Diphosphate (R00720, EC 3.6.1.66). Catalysed by XTP/dITP diphosphohydrolase: Itpa.
- IDP => IMP. IDP + H2O <=> IMP + Orthophosphate (R00961, EC 3.6.1.5, 3.6.1.6, 3.6.1.64). Catalysed by apyrase: Entpd3, Entpd8, Entpd1; ectonucleoside triphosphate diphosphohydrolase 5/6: Entpd6, Entpd5; soluble calcium-activated nucleotidase 1: Cant1; ectonucleoside triphosphate diphosphohydrolase 4: Entpd4; U8 snoRNA-decapping enzyme: 127213387, 127237494.
- ADP-ribose => D-Ribose 5-phosphate. ADP-ribose + H2O <=> AMP + D-Ribose 5-phosphate (R01054, EC 3.6.1.13, 3.6.1.53). Catalysed by manganese-dependent ADP-ribose/CDP-alcohol diphosphatase: Adprm (127219115); ADP-ribose diphosphatase / 8-oxo-dGDP phosphatase / ADP-D-ribose pyrophosphorylase: Nudt5 (127229849); ADP-ribose diphosphatase: Nudt9 (127232180).
- alpha-D-Ribose 1-phosphate <=> D-Ribose 5-phosphate (R01057, EC 5.4.2.2, 5.4.2.7). Catalysed by phosphoglucomutase: Pgm1 (127224974), 127230735; phosphoglucomutase / phosphopentomutase: Pgm2 (127213567).
- P1,P4-Bis(5'-xanthosyl) tetraphosphate => XTP. P1,P4-Bis(5'-xanthosyl) tetraphosphate + H2O <=> XTP + Xanthosine 5'-phosphate (R02805, EC 3.6.1.17). Catalysed by bis(5'-nucleosidyl)-tetraphosphatase: Nudt2.
- XTP => Xanthosine 5'-phosphate. XTP + H2O <=> Xanthosine 5'-phosphate + Diphosphate (R02720, EC 3.6.1.66). Catalysed by XTP/dITP diphosphohydrolase: Itpa.
- dIDP <=> dITP. ATP + dIDP <=> ADP + dITP (R03530, EC 2.7.4.6). Catalysed by nucleoside-diphosphate kinase: Nme4, Nme3, Nme7, Nme1, Nme6, 127236364; adenylate/nucleoside-diphosphate kinase: Ak9.
- dITP => 2'-Deoxyinosine 5'-phosphate. dITP + H2O <=> 2'-Deoxyinosine 5'-phosphate + Diphosphate (R03531, EC 3.6.1.66). Catalysed by XTP/dITP diphosphohydrolase: Itpa.
- dIDP => 2'-Deoxyinosine 5'-phosphate. dIDP + H2O <=> 2'-Deoxyinosine 5'-phosphate + Orthophosphate (R10235, EC 3.6.1.64). Catalysed by U8 snoRNA-decapping enzyme: 127213387, 127237494.
- Sulfate => Adenylyl sulfate. ATP + Sulfate <=> Diphosphate + Adenylyl sulfate (R00529, EC 2.7.7.4). Catalysed by 3'-phosphoadenosine 5'-phosphosulfate synthase: Papss1 (127223024), Papss2 (127233252).
- Adenylyl sulfate => 3'-Phosphoadenylyl sulfate. ATP + Adenylyl sulfate <=> ADP + 3'-Phosphoadenylyl sulfate (R00509, EC 2.7.1.25). Catalysed by 3'-phosphoadenosine 5'-phosphosulfate synthase: Papss1, Papss2.

## Modules complete in this genome
- De novo purine biosynthesis, PRPP + glutamine => IMP (M00048)
- Adenine ribonucleotide biosynthesis, IMP => ADP,ATP (M00049)
- Guanine ribonucleotide biosynthesis, IMP => GDP,GTP (M00050)
- Deoxyribonucleotide biosynthesis, ADP/GDP/CDP/UDP => dATP/dGTP/dCTP/dUTP (M00053)
- PRPP biosynthesis, ribose-5P => PRPP (M00005)
- Guanine ribonucleotide degradation, GMP => Urate (M00959)
- Adenine ribonucleotide degradation, AMP => Urate (M00958)
